# Vesicle trafficking > post-Golgi trafficking > clathrin coated vesicle (CCV) machinery > AP-2 cargo adaptor complex > large subunit alpha (AP2A)

Organism: Phyllostachys edulis
Source: MapMan bin assignment (PLAZA 5.0)

Genes assigned to this bin (2):
- PH02Gene00960
- PH02Gene22706

Identifier: 22.3.1.3.1
Parent bin: Vesicle trafficking > post-Golgi trafficking > clathrin coated vesicle (CCV) machinery > AP-2 cargo adaptor complex
